A KEGG organism pathway
Organism: Actinosynnema mirum (Prokaryotes > Bacteria > Actinomycetota > Actinosynnema)
Genes are placed on KEGG's reference pathway by orthology. The organism may not use every step.

Reaction sequence 1 (genes listed for only part of it):
(1) Palmitoyl-CoA => trans-Hexadec-2-enoyl-CoA. Palmitoyl-CoA + FAD <=> trans-Hexadec-2-enoyl-CoA + FADH2 (R01279, EC 1.3.8.7, 1.3.8.8). Catalysed by acyl-CoA dehydrogenase: Amir_1569, Amir_4696; long-chain-acyl-CoA dehydrogenase: Amir_5666.
(2) trans-Hexadec-2-enoyl-CoA <=> (S)-3-Hydroxyhexadecanoyl-CoA. (S)-3-Hydroxyhexadecanoyl-CoA <=> trans-Hexadec-2-enoyl-CoA + H2O (R04738, EC 4.2.1.17). Catalysed by enoyl-CoA hydratase: Amir_6065, Amir_6663; 3-hydroxyacyl-CoA dehydrogenase / enoyl-CoA hydratase / 3-hydroxybutyryl-CoA epimerase: Amir_4372, Amir_5669.
(3) (S)-3-Hydroxyhexadecanoyl-CoA <=> 3-Oxopalmitoyl-CoA. (S)-3-Hydroxyhexadecanoyl-CoA + NAD+ <=> 3-Oxopalmitoyl-CoA + NADH + H+ (R04737, EC 1.1.1.35). Catalysed by 3-hydroxyacyl-CoA dehydrogenase / enoyl-CoA hydratase / 3-hydroxybutyryl-CoA epimerase: Amir_4372, Amir_5669.
(4) 3-Oxopalmitoyl-CoA <=> Tetradecanoyl-CoA + Acetyl-CoA. Tetradecanoyl-CoA + Acetyl-CoA <=> CoA + 3-Oxopalmitoyl-CoA (R03991, EC 2.3.1.16). Catalysed by acetyl-CoA acyltransferase: Amir_1544.
(5) Tetradecanoyl-CoA => trans-Tetradec-2-enoyl-CoA. Tetradecanoyl-CoA + FAD <=> trans-Tetradec-2-enoyl-CoA + FADH2 (R03990, EC 1.3.8.7, 1.3.8.8). Catalysed by acyl-CoA dehydrogenase: Amir_1569, Amir_4696; long-chain-acyl-CoA dehydrogenase: Amir_5666.
(6) trans-Tetradec-2-enoyl-CoA <=> (S)-3-Hydroxytetradecanoyl-CoA. (S)-3-Hydroxytetradecanoyl-CoA <=> trans-Tetradec-2-enoyl-CoA + H2O (R04740, EC 4.2.1.17). Catalysed by enoyl-CoA hydratase: Amir_6065, Amir_6663; 3-hydroxyacyl-CoA dehydrogenase / enoyl-CoA hydratase / 3-hydroxybutyryl-CoA epimerase: Amir_4372, Amir_5669.
(7) (S)-3-Hydroxytetradecanoyl-CoA <=> 3-Oxotetradecanoyl-CoA. (S)-3-Hydroxytetradecanoyl-CoA + NAD+ <=> 3-Oxotetradecanoyl-CoA + NADH (R04739, EC 1.1.1.35). Catalysed by 3-hydroxyacyl-CoA dehydrogenase / enoyl-CoA hydratase / 3-hydroxybutyryl-CoA epimerase: Amir_4372, Amir_5669.
(8) 3-Oxotetradecanoyl-CoA <=> Lauroyl-CoA + Acetyl-CoA. Lauroyl-CoA + Acetyl-CoA <=> CoA + 3-Oxotetradecanoyl-CoA (R03858, EC 2.3.1.16). Catalysed by acetyl-CoA acyltransferase: Amir_1544.
(9) Lauroyl-CoA => 2-trans-Dodecenoyl-CoA. Lauroyl-CoA + FAD <=> 2-trans-Dodecenoyl-CoA + FADH2 (R03857, EC 1.3.8.7, 1.3.8.8). Catalysed by acyl-CoA dehydrogenase: Amir_1569, Amir_4696; long-chain-acyl-CoA dehydrogenase: Amir_5666.
(10) 2-trans-Dodecenoyl-CoA <=> (S)-3-Hydroxydodecanoyl-CoA. (S)-3-Hydroxydodecanoyl-CoA <=> 2-trans-Dodecenoyl-CoA + H2O (R04170, EC 4.2.1.17). Catalysed by enoyl-CoA hydratase: Amir_6065, Amir_6663; 3-hydroxyacyl-CoA dehydrogenase / enoyl-CoA hydratase / 3-hydroxybutyryl-CoA epimerase: Amir_4372, Amir_5669.
(11) (S)-3-Hydroxydodecanoyl-CoA <=> 3-Oxododecanoyl-CoA. (S)-3-Hydroxydodecanoyl-CoA + NAD+ <=> 3-Oxododecanoyl-CoA + NADH + H+ (R04741, EC 1.1.1.35). Catalysed by 3-hydroxyacyl-CoA dehydrogenase / enoyl-CoA hydratase / 3-hydroxybutyryl-CoA epimerase: Amir_4372, Amir_5669.
(12) 3-Oxododecanoyl-CoA <=> Decanoyl-CoA + Acetyl-CoA. Decanoyl-CoA + Acetyl-CoA <=> CoA + 3-Oxododecanoyl-CoA (R04742, EC 2.3.1.16). Catalysed by acetyl-CoA acyltransferase: Amir_1544.
(13) Decanoyl-CoA => trans-Dec-2-enoyl-CoA. Decanoyl-CoA + FAD <=> trans-Dec-2-enoyl-CoA + FADH2 (R04754, EC 1.3.8.7, 1.3.8.8). Catalysed by acyl-CoA dehydrogenase: Amir_1569, Amir_4696; long-chain-acyl-CoA dehydrogenase: Amir_5666.
(14) trans-Dec-2-enoyl-CoA <=> (S)-Hydroxydecanoyl-CoA. (S)-Hydroxydecanoyl-CoA <=> trans-Dec-2-enoyl-CoA + H2O (R04744, EC 4.2.1.17). Catalysed by enoyl-CoA hydratase: Amir_6065, Amir_6663; 3-hydroxyacyl-CoA dehydrogenase / enoyl-CoA hydratase / 3-hydroxybutyryl-CoA epimerase: Amir_4372, Amir_5669.
(15) (S)-Hydroxydecanoyl-CoA <=> 3-Oxodecanoyl-CoA. Reaction R04743. No gene is listed for this step.
(16) 3-Oxodecanoyl-CoA <=> Octanoyl-CoA + Acetyl-CoA. Octanoyl-CoA + Acetyl-CoA <=> CoA + 3-Oxodecanoyl-CoA (R03778, EC 2.3.1.16). Catalysed by acetyl-CoA acyltransferase: Amir_1544.
(17) Octanoyl-CoA => trans-Oct-2-enoyl-CoA. Octanoyl-CoA + FAD <=> trans-Oct-2-enoyl-CoA + FADH2 (R03777, EC 1.3.8.7, 1.3.8.8). Catalysed by acyl-CoA dehydrogenase: Amir_1569, Amir_4696; long-chain-acyl-CoA dehydrogenase: Amir_5666.
(18) trans-Oct-2-enoyl-CoA <=> (S)-3-Hydroxyoctanoyl-CoA. (S)-3-Hydroxyoctanoyl-CoA <=> trans-Oct-2-enoyl-CoA + H2O (R04746, EC 4.2.1.17). Catalysed by enoyl-CoA hydratase: Amir_6065, Amir_6663; 3-hydroxyacyl-CoA dehydrogenase / enoyl-CoA hydratase / 3-hydroxybutyryl-CoA epimerase: Amir_4372, Amir_5669.
(19) (S)-3-Hydroxyoctanoyl-CoA <=> 3-Oxooctanoyl-CoA. (S)-3-Hydroxyoctanoyl-CoA + NAD+ <=> 3-Oxooctanoyl-CoA + NADH + H+ (R04745, EC 1.1.1.35). Catalysed by 3-hydroxyacyl-CoA dehydrogenase / enoyl-CoA hydratase / 3-hydroxybutyryl-CoA epimerase: Amir_4372, Amir_5669.
(20) 3-Oxooctanoyl-CoA <=> Hexanoyl-CoA + Acetyl-CoA. Hexanoyl-CoA + Acetyl-CoA <=> CoA + 3-Oxooctanoyl-CoA (R04747, EC 2.3.1.16). Catalysed by acetyl-CoA acyltransferase: Amir_1544.
(21) Hexanoyl-CoA => trans-Hex-2-enoyl-CoA. Hexanoyl-CoA + FAD <=> trans-Hex-2-enoyl-CoA + FADH2 (R04751, EC 1.3.8.7, 1.3.8.8). Catalysed by acyl-CoA dehydrogenase: Amir_1569, Amir_4696; long-chain-acyl-CoA dehydrogenase: Amir_5666.
(22) trans-Hex-2-enoyl-CoA <=> (S)-Hydroxyhexanoyl-CoA. (S)-Hydroxyhexanoyl-CoA <=> trans-Hex-2-enoyl-CoA + H2O (R04749, EC 4.2.1.17). Catalysed by enoyl-CoA hydratase: Amir_6065, Amir_6663; 3-hydroxyacyl-CoA dehydrogenase / enoyl-CoA hydratase / 3-hydroxybutyryl-CoA epimerase: Amir_4372, Amir_5669.
(23) (S)-Hydroxyhexanoyl-CoA <=> 3-Oxohexanoyl-CoA. (S)-Hydroxyhexanoyl-CoA + NAD+ <=> 3-Oxohexanoyl-CoA + NADH + H+ (R04748, EC 1.1.1.35). Catalysed by 3-hydroxyacyl-CoA dehydrogenase / enoyl-CoA hydratase / 3-hydroxybutyryl-CoA epimerase: Amir_4372, Amir_5669.
(24) 3-Oxohexanoyl-CoA <=> Butanoyl-CoA + Acetyl-CoA. Acetyl-CoA + Butanoyl-CoA <=> CoA + 3-Oxohexanoyl-CoA (R01177, EC 2.3.1.16, 2.3.1.9). Catalysed by acetyl-CoA C-acetyltransferase: Amir_0699, Amir_4371, Amir_5668, Amir_6104, Amir_6972; acetyl-CoA acyltransferase: Amir_1544.
(25) Butanoyl-CoA => Crotonoyl-CoA. Butanoyl-CoA + FAD <=> FADH2 + Crotonoyl-CoA (R01175, EC 1.3.8.7). Catalysed by acyl-CoA dehydrogenase: Amir_1569, Amir_4696.
(26) Crotonoyl-CoA <=> (S)-3-Hydroxybutanoyl-CoA. (S)-3-Hydroxybutanoyl-CoA <=> Crotonoyl-CoA + H2O (R03026, EC 4.2.1.17). Catalysed by enoyl-CoA hydratase: Amir_6065, Amir_6663; 3-hydroxyacyl-CoA dehydrogenase / enoyl-CoA hydratase / 3-hydroxybutyryl-CoA epimerase: Amir_4372, Amir_5669.
(27) (S)-3-Hydroxybutanoyl-CoA <=> Acetoacetyl-CoA. (S)-3-Hydroxybutanoyl-CoA + NAD+ <=> Acetoacetyl-CoA + NADH + H+ (R01975, EC 1.1.1.35). Catalysed by 3-hydroxyacyl-CoA dehydrogenase / enoyl-CoA hydratase / 3-hydroxybutyryl-CoA epimerase: Amir_4372, Amir_5669.
(28) Acetoacetyl-CoA <=> Acetyl-CoA. 2 Acetyl-CoA <=> CoA + Acetoacetyl-CoA (R00238, EC 2.3.1.16, 2.3.1.9). Catalysed by acetyl-CoA C-acetyltransferase: Amir_0699, Amir_4371, Amir_5668, Amir_6104, Amir_6972; acetyl-CoA acyltransferase: Amir_1544.

Further reactions:
- Hexadecanoic acid <=> Palmitoyl-CoA. ATP + Hexadecanoic acid + CoA <=> AMP + Palmitoyl-CoA + Diphosphate (R01280, EC 6.2.1.3). Catalysed by long-chain-fatty-acid---CoA ligase: Amir_1383, Amir_3623, Amir_4468, Amir_4650, Amir_6735.
- (S)-3-Hydroxybutanoyl-CoA <=> (R)-3-Hydroxybutanoyl-CoA (R03276, EC 5.1.2.3). Catalysed by 3-hydroxyacyl-CoA dehydrogenase / enoyl-CoA hydratase / 3-hydroxybutyryl-CoA epimerase: Amir_4372, Amir_5669.
- Primary alcohol <=> Aldehyde. Primary alcohol + NAD+ <=> Aldehyde + NADH + H+ (R00623, EC 1.1.1.1). Catalysed by alcohol dehydrogenase, propanol-preferring: Amir_1905, Amir_3142.

This pathway is Fatty acid degradation - Actinosynnema mirum.
KEGG pathway ami00071
Class: Metabolism > Lipid metabolism

Modules complete in this genome:
- beta-Oxidation, acyl-CoA synthesis (M00086)
- beta-Oxidation (M00087)
